Dimethylallyl diphosphate biosynthesis in Aspergillus nidulans

Class: Isoprenoid biosynthesis. Proteins placed by automatic annotation (unreviewed entries).

Sub-pathway: dimethylallyl diphosphate from isopentenyl diphosphate
Step 1 of 1: isopentenyl-diphosphate Delta-isomerase (EC 5.3.3.2). Genes: IDI (Q874I0)
  isopentenyl diphosphate = dimethylallyl diphosphate [RHEA:23284]
